MapMan bin: Phytohormone action > auxin > biosynthesis
Species: Tarenaya hassleriana
Database: MapMan bin assignment (PLAZA 5.0)
Identifier: 11.2.1
Parent bin: Phytohormone action > auxin
Child terms with annotated genes: Phytohormone action > auxin > biosynthesis > indole-3-pyruvic acid (IPyA) pathway (18); Phytohormone action > auxin > biosynthesis > indole-3-acetamide (IAM) pathway (1)

Phytohormone action > auxin > biosynthesis > indole-3-pyruvic acid (IPyA) pathway (18):
THA.LOC104799208, THA.LOC104801114, THA.LOC104804031, THA.LOC104807030, THA.LOC104807031, THA.LOC104808762, THA.LOC104809038, THA.LOC104809260, THA.LOC104814541, THA.LOC104815035, THA.LOC104816013, THA.LOC104820064, THA.LOC104820418, THA.LOC104822161, THA.LOC104822981, THA.LOC104824740, THA.LOC104824743, THA.LOC104826104

Phytohormone action > auxin > biosynthesis > indole-3-acetamide (IAM) pathway (1):
THA.LOC104820921
